Organism: Homo sapiens

Predicted complexes listed under this subunit:
CISD3, TSPAN7, HAVCR2, [this subunit] [hu.MAP3]
FAM171A1, TMEM74, [this subunit], ADAM22 [hu.MAP3]

Subunit: IL1RAP